(R)-pantothenate biosynthesis in Halomonas icarae

Class: Cofactor biosynthesis. Proteins placed by automatic annotation (unreviewed entries).

Sub-pathway: (R)-pantoate from 3-methyl-2-oxobutanoate
Step 1 of 2: 3-methyl-2-oxobutanoate hydroxymethyltransferase (EC 2.1.2.11). Genes: panB (GRB80_15105, A0A7X5AM56)
  (6R)-5,10-methylene-5,6,7,8-tetrahydrofolate + 3-methyl-2-oxobutanoate + H2O = 2-dehydropantoate + (6S)-5,6,7,8-tetrahydrofolate [RHEA:11824]
Step 2 of 2: 2-dehydropantoate 2-reductase (EC 1.1.1.169). Genes: GRB80_10595 (A0A7X4VZV1)
  (R)-pantoate + NADP(+) = 2-dehydropantoate + NADPH + H(+) [RHEA:16233]

Sub-pathway: (R)-pantothenate from (R)-pantoate and beta-alanine
Step 1 of 1: pantoate--beta-alanine ligase (AMP-forming) (EC 6.3.2.1). Genes: panC (GRB80_15110, A0A7X5AP01)
  (R)-pantoate + beta-alanine + ATP = (R)-pantothenate + AMP + diphosphate + H(+) [RHEA:10912]
